Heme A biosynthesis in Caenispirillum bisanense

Class: Porphyrin-containing compound metabolism. Proteins placed by automatic annotation (unreviewed entries).

Sub-pathway: heme A from heme O
Step 1 of 1: heme a synthase (EC 1.17.99.9). Genes: ctaA (SAMN05421508_101217, A0A286G1V8)
  Fe(II)-heme o + 2 A + H2O = Fe(II)-heme a + 2 AH2 [RHEA:63388]
